One subsystem of panAsp_v1 (panAsp-GEM), a genome-scale metabolic model of Aspergillus oryzae: 37 reactions and 39 genes.

1. Methylglyoxal synthase, EC 4.2.3.3
   glycerone phosphate => methylglyoxal + phosphate  (cytoplasm)

2. NADP-dependent methylglyoxal reductase, EC 1.1.1.283
   methylglyoxal + NADPH <=> (R)-lactaldehyde + NADP(+)  (cytoplasm)
   Genes: AO090010000424;AO090010000423

3. NADP-dependent aldehyde dehydrogenase, EC 1.2.1.5
   acetaldehyde + H2O + NADP(+) => acetate + NADPH  (cytoplasm)
   Genes: AO090009000222

4. Acetyl-coenzyme A synthetase, EC 6.2.1.1
   acetate + ATP + coenzyme A => acetyl-CoA + AMP + diphosphate  (cytoplasm)
   Genes: AO090003001112;AO090003000690

5. Acetyl-CoA hydrolase, EC 3.1.2.1
   acetyl-CoA + H2O => acetate + coenzyme A  (cytoplasm)
   Genes: AO090005000588

6. NADP-dependent malic enzyme, EC 1.1.1.40
   (S)-malate + NADP(+) => CO2 + NADPH + pyruvate  (cytoplasm)
   Genes: AO090038000621;AO090038000620

7. Pyruvate decarboxylase, EC 4.1.1.1
   pyruvate => acetaldehyde + CO2  (cytoplasm)
   Genes: AO090010000261 or AO090124000047;AO090012000752 or AO090011000272 or AO090003000661

8. NAD-dependent aldehyde dehydrogenase, EC 1.2.1.3
   acetaldehyde + H2O + NAD(+) => acetate + NADH  (cytoplasm)

9. Ethanol:NADP+ oxidoreductase, EC 1.1.1.2, 1.1.1.71
   ethanol + NADP(+) <=> acetaldehyde + H(+) (energy metabolism) + NADPH  (cytoplasm)
   Genes: cluster_7047
   Note: Added from OtherAsp via addRxnsAndMets()

10. ethanol:NAD+ oxidoreductase, EC 1.1.1.1, 1.1.1.71
   ethanol + NAD(+) <=> acetaldehyde + H(+) (energy metabolism) + NADH  (cytoplasm)
   Genes: cluster_10793 or cluster_13203
   Note: Added from OtherAsp via addRxnsAndMets()

11. (S)-lactaldehyde:NADP+ oxidoreductase, EC 1.1.1.283, 1.2.1.49
   NADP(+) + (S)-lactaldehyde <=> H(+) (energy metabolism) + methylglyoxal + NADPH  (cytoplasm)
   Genes: cluster_4985 or cluster_7797
   Note: Added from OtherAsp via addRxnsAndMets()

12. Lactoylglutathione lyase, EC 4.4.1.5
   methylglyoxal + glutathione <=> (R)-S-lactoylglutathione  (cytoplasm)
   Genes: AO090003000140;AO090003000136;AO090003000139;AO090003000138 or AO090026000259;AO090026000257;AO090026000258

13. Hydroxyacylglutathione hydrolase, EC 3.1.2.6
   H2O + (R)-S-lactoylglutathione => (R)-lactate + glutathione  (cytoplasm)
   Genes: AO090120000408

14. S-(hydroxymethyl)glutathione synthase, EC 4.4.1.22
   formaldehyde + glutathione <=> S-(hydroxymethyl)glutathione  (cytoplasm)

15. S-(hydroxymethyl)glutathione dehydrogenase, EC 1.1.1.284
   S-(hydroxymethyl)glutathione + NAD(+) => S-formylglutathione + NADH  (cytoplasm)
   Genes: AO090701000508;AO090308000002;AO090701000373

16. Esterase, EC 3.1.2.12
   S-formylglutathione + H2O <=> formate + glutathione  (cytoplasm)
   Genes: AO090005000277

17. NAD-dependent formate dehydrogenase, EC 1.2.1.2
   formate + NAD(+) => CO2 + NADH  (cytoplasm)
   Genes: AO090701000047;AO090010000579;AO090701000046;AO090701000049;AO090701000050 and AO090701000047;AO090010000579;AO090701000046;AO090701000049;AO090701000050

18. D-lactate dehydrogenase, EC 1.1.1.28
   NADH + pyruvate <=> (R)-lactate + NAD(+)  (cytoplasm)
   Genes: AO090023000577

19. Lactaldehyde dehydrogenase, EC 1.2.1.22
   H2O + (R)-lactaldehyde + NAD(+) => (R)-lactate + NADH  (cytoplasm)
   Genes: AO090026000741;AO090023000697

20. NAD-dependent alcohol dehydrogenase, EC 1.1.1.1
   methanol + NAD(+) <=> formaldehyde + NADH  (cytoplasm)
   Genes: AO090003001407 or AO090009000634 or AO090038000108 or AO090012000375;AO090005000125

21. NADP-dependent malic enzyme, EC 1.1.1.38
   (S)-malate + NAD(+) => CO2 + NADH + pyruvate  (cytoplasm)
   Genes: AO090038000621;AO090038000620

22. Pyruvate carboxylase, EC 6.4.1.1
   ATP + HCO3 + pyruvate => ADP + oxaloacetate + phosphate  (cytoplasm)
   Genes: AO090023000801

23. pyruvate:thiamin diphosphate acetaldehydetransferase (decarboxylating), EC 1.2.4.1, 2.2.1.6, 4.1.1.1
   pyruvate + thiamin diphosphate => CO2 + 2-(alpha-Hydroxyethyl)thiamine diphosphate  (cytoplasm)
   Genes: cluster_6221
   Note: Added from OtherAsp via addRxnsAndMets()

24. L-lactate dehydrogenase, EC 1.1.1.27
   (S)-lactate + NAD(+) => NADH + pyruvate  (cytoplasm)
   Genes: AO090023000871

25. Lactaldehyde dehydrogenase, EC 1.2.1.22
   H2O + (S)-lactaldehyde + NAD(+) => (R)-lactate + NADH  (mitochondrion)
   Genes: AO090026000741;AO090023000697

26. D-Lactate dehydrogenase (cytochrome), EC 1.1.2.4
   2 ferricytochrome c + (R)-lactate => 2 ferrocytochrome c + pyruvate  (mitochondrion)
   Genes: AO090020000315 or AO090010000369 or AO090038000632;AO090003001006;AO090003001005;AO090003001004

27. Pyruvate carboxylase, EC 6.4.1.1
   ATP + HCO3 + pyruvate => ADP + oxaloacetate + phosphate  (mitochondrion)
   Genes: AO090701000666;AO090701000667

28. Acetyl-coenzyme A synthetase, EC 6.2.1.1
   acetate + ATP + coenzyme A => diphosphate + acetyl-CoA + AMP  (peroxisome)
   Genes: AO090003001112;AO090003000690

29. NAD-dependent aldehyde dehydrogenase, EC 1.2.1.3
   acetaldehyde + H2O + NAD(+) => acetate + NADH  (mitochondrion)
   Genes: AO090009000417

30. Acetyl-coenzyme A synthetase, EC 6.2.1.1
   acetate + ATP + coenzyme A => acetyl-CoA + AMP + diphosphate  (mitochondrion)
   Genes: AO090003001112;AO090003000690

31. Acetyl-CoA hydrolase, EC 3.1.2.1
   acetyl-CoA + H2O => acetate + coenzyme A  (mitochondrion)
   Genes: AO090005000588

32. Acetate kinase, EC 2.7.2.1
   acetyl phosphate + ADP <=> acetate + ATP  (mitochondrion)
   Genes: AO090003000624

33. NAD-dependent formate dehydrogenase, EC 1.2.1.2
   formate + NAD(+) => CO2 + NADH  (mitochondrion)
   Genes: AO090701000047;AO090010000579;AO090701000046;AO090701000049;AO090701000050 and AO090701000047;AO090010000579;AO090701000046;AO090701000049;AO090701000050

34. NADP-dependent malic enzyme, EC 1.1.1.40
   (S)-malate + NADP(+) => CO2 + NADPH + pyruvate  (mitochondrion)
   Genes: AO090011000876

35. Lactic acid dehydrogenase, EC 1.1.2.3
   2 ferricytochrome c + (S)-lactate => 2 ferrocytochrome c + pyruvate  (mitochondrion)
   Genes: AO090102000252

36. (S)-Lactate:ferricytochrome-c 2-oxidoreductase, EC 1.1.2.3
   2 ferricytochrome c + (S)-lactate <=> pyruvate + 2 hydrogen + 2 ferrocytochrome c  (peroxisome)
   Genes: cluster_8614
   Note: Added from OtherAsp via addRxnsAndMets()

37. enzyme N6-(dihydrolipoyl)lysine:NAD+ oxidoreductase, EC 1.8.1.4
   NAD(+) + Enzyme N6-(dihydrolipoyl)lysine <=> hydrogen + NADH + Enzyme N6-(lipoyl)lysine  (mitochondrion)
   Genes: cluster_8393
   Note: Added from OtherAsp via addRxnsAndMets()

Subsystem: Pyruvate metabolism